# RNA processing > organelle machinery > RNA modification > C-to-U RNA editing > PPR-type RNA editing factor activities > RNA editing factor (GRS1/EMP9)

Organism: Schrenkiella parvula
Source: MapMan bin assignment (PLAZA 5.0)

Genes assigned to this bin (1):
- Sp7g30220

Identifier: 16.11.3.3.4.37
Parent bin: RNA processing > organelle machinery > RNA modification > C-to-U RNA editing > PPR-type RNA editing factor activities
